Protein homeostasis > ubiquitin-proteasome system > 26S proteasome > 19S regulatory particle > assembly > chaperone (NAS2)
Lotus japonicus, MapMan bin assignment (MapMan store resource 543)

Identifier: 19.2.5.2.3.1
Parent bin: Protein homeostasis > ubiquitin-proteasome system > 26S proteasome > 19S regulatory particle > assembly

Genes assigned to this bin (1):
- lotjagi6g1v0203400
